Benzoate degradation - Vagococcus teuberi
KEGG pathway vte00362
Organism: Vagococcus teuberi (Prokaryotes > Bacteria > Bacilli > Vagococcus)
The steps and any description are KEGG's general ones. This genome's genes are matched to them by orthology.
Class: Metabolism > Xenobiotics biodegradation and metabolism

Reactions
- Catechol => 2-Hydroxymuconate semialdehyde. Catechol + Oxygen <=> 2-Hydroxymuconate semialdehyde (R00816, EC 1.13.11.2). Catalysed by catechol 2,3-dioxygenase: BHY08_04750, BHY08_07025.
- 2-Hydroxymuconate <=> gamma-Oxalocrotonate (R03966, EC 5.3.2.6). Catalysed by 4-oxalocrotonate tautomerase: BHY08_04220.
- Glutaryl-CoA => Crotonoyl-CoA. Glutaryl-CoA + Electron-transferring flavoprotein <=> Crotonoyl-CoA + Reduced electron-transferring flavoprotein + CO2 (R02488, EC 1.3.8.6). Catalysed by glutaryl-CoA dehydrogenase: BHY08_08285.
- (S)-3-Hydroxybutanoyl-CoA => Acetoacetyl-CoA. (S)-3-Hydroxybutanoyl-CoA + NADP+ <=> Acetoacetyl-CoA + NADPH + H+ (R01976, EC 1.1.1.157). Catalysed by 3-hydroxybutyryl-CoA dehydrogenase: BHY08_08265.
- 3-Sulfocatechol => 2-Hydroxymuconate. 3-Sulfocatechol + Oxygen + H2O <=> 2-Hydroxymuconate + Sulfite (R07795, EC 1.13.11.2). Catalysed by catechol 2,3-dioxygenase: BHY08_04750, BHY08_07025.
